MapMan bin: Solute transport > carrier-mediated transport > CPA superfamily > CPA-2 family
Species: Spirodela polyrhiza
Database: MapMan bin assignment (MapMan store resource 545)
Identifier: 24.2.8.2
Parent bin: Solute transport > carrier-mediated transport > CPA superfamily
Child terms with annotated genes: Solute transport > carrier-mediated transport > CPA superfamily > CPA-2 family > proton:monovalent cation antiporter (CHX) (9); Solute transport > carrier-mediated transport > CPA superfamily > CPA-2 family > proton:potassium cation antiporter (KEA) (4)

Solute transport > carrier-mediated transport > CPA superfamily > CPA-2 family > proton:monovalent cation antiporter (CHX) (9):
spipo0g0067200, spipo0g0153100, spipo15g0011600, spipo27g0004700, spipo29g0015700, spipo29g0022900, spipo2g0057800, spipo3g0081700, spipo5g0065500

Solute transport > carrier-mediated transport > CPA superfamily > CPA-2 family > proton:potassium cation antiporter (KEA) (4):
- spipo11g0052800
- spipo16g0005400
- spipo21g0031300
- spipo2g0126600
